Carbohydrate metabolism > nucleotide sugar biosynthesis > UDP-D-glucuronic acid biosynthesis > myo-inositol oxidation pathway (MIOP) > myo-inositol oxygenase
Beta vulgaris subsp. vulgaris, MapMan bin assignment (MapMan store resource 534)

Identifier: 3.13.3.2.1
Parent bin: Carbohydrate metabolism > nucleotide sugar biosynthesis > UDP-D-glucuronic acid biosynthesis > myo-inositol oxidation pathway (MIOP)

Genes assigned to this bin (1):
- bv8_197960_xmqm
